linear furanocoumarin biosynthesis

Organism: Phaseolus vulgaris
Source: CommonbeanCyc enzyme list, placed on PMN pathways by enzyme name (computationally predicted pathway/genome database)

Identifier: PWY-5365
Pathway class: Coumarins Biosynthesis
Expected taxonomic range: Magnoliophyta
Evidence in the reference record: computational

Summary (from the reference record of this pathway):
Linear furanocoumarin biosynthesis is stimulated by fungal elicitors [PMID 6682038, 8062387] and stresses, such as wounding or acid fog, and serve to reinforce the cell wall. Biosynthesis of bergapten is the last fully elucidated step in this biosynthetic pathway. Further hydoxylated and methyl ester forms are known to be produced through a series of as yet unidentified reactions.

Reaction steps:
1. umbelliferone + prenyl diphosphate => demethylsuberosin + diphosphate (EC 2.5.1.-; RXN-8382)
   no enzyme is linked to this step in the database
   follows step 5
2. demethylsuberosin + dioxygen + NADPH => (+)-marmesin + NADP+ + H2O (EC 1.14.14.66; RXN-8383)
   no enzyme is linked to this step in the database
3. (+)-marmesin + NADPH + dioxygen => psoralen + NADP+ + acetone + H2O (EC 1.14.14.141; RXN-8386)
   enzyme: psoralen synthase, encoded by Phvul.002G226700, Phvul.004G118866, Phvul.004G118800, Phvul.004G119200, Phvul.004G118700, Phvul.004G119100, Phvul.004G119300
4. psoralen + NADPH + H2O => bergaptol + NADP+ (RXN-8387)
   no enzyme is linked to this step in the database
5. bergaptol + S-adenosyl-L-methionine => bergapten + S-adenosyl-L-homocysteine (EC 2.1.1.69; 2.1.1.69-RXN)
   no enzyme is linked to this step in the database

Genes (7): Phvul.002G226700, Phvul.004G118866, Phvul.004G118800, Phvul.004G119200, Phvul.004G118700, Phvul.004G119100, Phvul.004G119300
